L-methionine biosynthesis via salvage pathway in Snodgrassella alvi

Class: Amino-acid biosynthesis. Proteins placed by automatic annotation (unreviewed entries).

Sub-pathway: S-methyl-5-thio-alpha-D-ribose 1-phosphate from S-methyl-5'-thioadenosine (hydrolase route)
Step 1 of 2: adenosylhomocysteine nucleosidase (EC 3.2.2.9); methylthioadenosine nucleosidase (EC 3.2.2.16). Genes: mtnN (BHC54_08160, A0A2N9X6S3)
  S-methyl-5'-thioadenosine + H2O = 5-(methylsulfanyl)-D-ribose + adenine [RHEA:13617]
  5'-deoxyadenosine + H2O = 5-deoxy-D-ribose + adenine [RHEA:29859]
  S-adenosyl-L-homocysteine + H2O = S-(5-deoxy-D-ribos-5-yl)-L-homocysteine + adenine [RHEA:17805]
